# Cellular respiration > oxidative phosphorylation > NADH dehydrogenase complex > module N (electron input)

Organism: Salvia bowleyana
Source: MapMan bin assignment (PLAZA 5.0)

Cellular respiration > oxidative phosphorylation > NADH dehydrogenase complex > module N (electron input) > component NQO2 (1):
SalBow4G3161

Cellular respiration > oxidative phosphorylation > NADH dehydrogenase complex > module N (electron input) > component NQO3 (1):
- SalBow5G3125

Identifier: 2.4.1.1
Parent bin: Cellular respiration > oxidative phosphorylation > NADH dehydrogenase complex
Child terms with annotated genes: Cellular respiration > oxidative phosphorylation > NADH dehydrogenase complex > module N (electron input) > component NQO2 (1); Cellular respiration > oxidative phosphorylation > NADH dehydrogenase complex > module N (electron input) > component NQO3 (1)
